Organism: Duganella flavida. Proteins placed by automatic annotation (unreviewed entries).

Sub-pathway: XMP from IMP
Step 1 of 1: IMP dehydrogenase (EC 1.1.1.205). Genes: guaB (GTP46_08060, A0A6L8K7T0)
  IMP + NAD(+) + H2O = XMP + NADH + H(+) [RHEA:11708]

Pathway: XMP biosynthesis via de novo pathway (purine metabolism) in Duganella flavida.
